One subsystem of 10181 (GEMsforTrophicLevels), a genome-scale metabolic model of Heterocephalus glaber: 10 reactions and 121 genes.

1. HMR_3975, EC 3.6.1.1
   H2O + PPi -> H+ + 2 Pi  (endoplasmic reticulum)
   Genes: Ppa2 or Prune1 or Ppa1 or Lhpp
   Evidence: PMID 10542310, 16300924

2. HMR_3977, EC 3.6.1.1
   H2O + PPi -> H+ + 2 Pi  (cytosol)
   Genes: Ppa2 or Prune1 or Ppa1 or Lhpp
   Evidence: PMID 10542310, 16300924

3. HMR_3979, EC 3.6.1.1
   H2O + PPi -> H+ + 2 Pi  (peroxisome)
   Genes: Ppa2 or Prune1 or Ppa1 or Lhpp
   Evidence: PMID 10542310, 16300924

4. HMR_6911, EC 1.5.5.1
   FADH2 + ubiquinone <-> FAD + ubiquinol  (mitochondria)
   Genes: Etfdh or Etfa or Etfb or Sdhc

5. HMR_6912, EC 3.6.1.1
   H2O + PPi -> H+ + 2 Pi  (mitochondria)
   Genes: Ppa2 or Prune1 or Ppa1 or Lhpp
   Evidence: PMID 10542310, 16300924

6. HMR_6916, EC 3.6.1.3, 3.6.1.5, 3.6.3.1, 3.6.3.10, 3.6.3.14, 3.6.3.8, 3.6.3.9, 3.6.4.3, 3.6.4.4, 3.6.4.6, 3.6.4.12, 3.6.4.13
   ADP [mitochondria] + Pi [mitochondria] + 3 H+ [inner mitochondria] -> ATP [mitochondria] + 2 H+ [mitochondria] + H2O [mitochondria]
   Genes: (Atp5pb or ENSHGLG00000004714 or ENSHGLG00000009033) and (Atp5mj or ENSHGLG00000020235 or ENSHGLG00000020311) and (Atp5mk or ENSHGLG00000004289 or ENSHGLG00000005197 or ENSHGLG00000013012 or LOC106008279 or LOC101711509 or LOC101698320) and (ENSHGLG00000006068 or ENSHGLG00000013457) and ATP8 and ATP6 and Atp5mc2 and Atp5mc3 and Atp5f1b and Atp5f1c and Atp5pd and ENSHGLG00000008213 and Atp5f1e and Atp5f1d and Atp5pf and Atp5f1a and Atp5po and Atp5mg and Atp5mc1
   Evidence: PMID 2687158

7. HMR_6921, EC 1.6.5.3
   5 H+ [mitochondria] + NADH [mitochondria] + ubiquinone [mitochondria] -> NAD+ [mitochondria] + ubiquinol [mitochondria] + 4 H+ [inner mitochondria]
   Genes: (Ndufab1 or LOC106008934) and (Ndufb10 or ENSHGLG00000014443) and (Ndufs4 or ENSHGLG00000013699) and (Ndufv2 or ENSHGLG00000009509) and (ENSHGLG00000002252 or Ndufa12 or LOC101722701 or LOC101696846) and ND1 and ND2 and ND3 and ND4L and ND4 and ND5 and ND6 and Ndufb11 and Ndufa9 and Ndufs6 and Ndufa5 and Ndufa6 and Ndufb7 and Ndufc1 and Ndufb8 and ENSHGLG00000007362 and Coxfa4 and Ndufb3 and Ndufa2 and Ndufs8 and Ndufs5 and Ndufv1 and Ndufa8 and Ndufa3 and Ndufb4 and Ndufc2 and Ndufs2 and Ndufv3 and Ndufa11 and Ndufb5 and Ndufb9 and ENSHGLG00000015179 and Ndufs7 and Ndufb2 and Ndufs3 and Ndufa13 and Ndufa10
   Evidence: PMID 8443209

8. HMR_6914, EC 1.9.3.1
   4 ferrocytochrome C [mitochondria] + 8 H+ [mitochondria] + O2 [mitochondria] -> 4 ferricytochrome C [mitochondria] + 2 H2O [mitochondria] + 4 H+ [inner mitochondria]
   Genes: (ENSHGLG00000000702 or Cox7c or LOC101715583 or LOC101725897) and (Cox7b or ENSHGLG00000003469) and COX1 and COX2 and COX3 and ENSHGLG00000001808 and Cox5a and Cox7a1 and Cox6b2 and Cox6a2 and Cox8a and ENSHGLG00000012507 and ENSHGLG00000013302 and Cox4i1 and Cox5b and Cox6b1 and Cox6c
   Evidence: PMID 3030416

9. HMR_6918, EC 1.10.2.2
   2 ferricytochrome C [mitochondria] + 2 H+ [mitochondria] + ubiquinol [mitochondria] -> 2 ferrocytochrome C [mitochondria] + ubiquinone [mitochondria] + 4 H+ [inner mitochondria]
   Genes: (Uqcrc2 or ENSHGLG00000011556) and (Uqcrb or LOC101718608 or LOC101699436) and CYTB and Uqcrh and Uqcrq and Uqcrfs1 and Cyc1 and Uqcr11 and Uqcrc1 and Uqcr10
   Evidence: PMID 459885

10. CYOOm3i
   4 ferrocytochrome C [mitochondria] + 7.92 H+ [mitochondria] + O2 [mitochondria] -> 4 ferricytochrome C [mitochondria] + 1.96 H2O [mitochondria] + 0.02 O2- [mitochondria] + 4 H+ [inner mitochondria]
   Genes: (ENSHGLG00000000702 or Cox7c or LOC101715583 or LOC101725897) and (Cox7b or ENSHGLG00000003469) and COX1 and COX2 and COX3 and ENSHGLG00000001808 and Cox5a and Cox7a1 and Cox6b2 and Cox6a2 and Cox8a and ENSHGLG00000012507 and ENSHGLG00000013302 and Cox4i1 and Cox5b and Cox6b1 and Cox6c

Genes: Ppa2, Prune1, Ppa1, Lhpp, Etfdh, Etfa, Etfb, Sdhc, ENSHGLG00000000702, Cox7c, LOC101715583, LOC101725897, Cox7b, ENSHGLG00000003469, COX1, COX2, COX3, ENSHGLG00000001808, Cox5a, Cox7a1, Cox6b2, Cox6a2, Cox8a, ENSHGLG00000012507, ENSHGLG00000013302, Cox4i1, Cox5b, Cox6b1, Cox6c, Atp5pb, ENSHGLG00000004714, ENSHGLG00000009033, Atp5mj, ENSHGLG00000020235, ENSHGLG00000020311, Atp5mk, ENSHGLG00000004289, ENSHGLG00000005197, ENSHGLG00000013012, LOC106008279, LOC101711509, LOC101698320, ENSHGLG00000006068, ENSHGLG00000013457, ATP8, ATP6, Atp5mc2, Atp5mc3, Atp5f1b, Atp5f1c, Atp5pd, ENSHGLG00000008213, Atp5f1e, Atp5f1d, Atp5pf, Atp5f1a, Atp5po, Atp5mg, Atp5mc1, Uqcrc2, ENSHGLG00000011556, Uqcrb, LOC101718608, LOC101699436, CYTB, Uqcrh, Uqcrq, Uqcrfs1, Cyc1, Uqcr11, Uqcrc1, Uqcr10, Ndufab1, LOC106008934, Ndufb10, ENSHGLG00000014443, Ndufs4, ENSHGLG00000013699, Ndufv2, ENSHGLG00000009509, ENSHGLG00000002252, Ndufa12, LOC101722701, LOC101696846, ND1, ND2, ND3, ND4L, ND4, ND5, ND6, Ndufb11, Ndufa9, Ndufs6, Ndufa5, Ndufa6, Ndufb7, Ndufc1, Ndufb8, ENSHGLG00000007362, Coxfa4, Ndufb3, Ndufa2, Ndufs8, Ndufs5, Ndufv1, Ndufa8, Ndufa3, Ndufb4, Ndufc2, Ndufs2, Ndufv3, Ndufa11, Ndufb5, Ndufb9, ENSHGLG00000015179, Ndufs7, Ndufb2, Ndufs3, Ndufa13, Ndufa10

Subsystem: Oxidative phosphorylation